23S rRNA modification in Oleiphilus messinensis ME102

Genome GCF_002162375.1 (Gammaproteobacteria); 9 of 12 orthologous groups present.

- RlmE, 23S rRNA U2552 (ribose-2'-O)-methylase RlmE/FtsJ (COG0293; EC 2.1.1.166): OLMES_RS07330 (WP_087464380.1, 206 aa)
- RlmF, 23S rRNA A1618 N6-methylase RlmF (COG3129; EC 2.1.1.181): OLMES_RS11485 (WP_232465321.1, 324 aa)
- RlmH, 23S rRNA pseudoU1915 N3-methylase RlmH (COG1576; EC 2.1.1.177): OLMES_RS20415 (WP_087462962.1, 156 aa)
- RlmJ, 23S rRNA A2030 N6-methylase RlmJ (COG2961; EC 2.1.1.266): OLMES_RS19020 (WP_198343036.1, 257 aa)
- RlmK, 23S rRNA G2069 N7-methylase RlmK or C1962 C5-methylase RlmI (COG1092; EC 2.1.1.264): OLMES_RS03770 (WP_087460026.1, 397 aa), OLMES_RS11195 (WP_087461338.1, 315 aa), OLMES_RS17100 (WP_087462388.1, 740 aa), OLMES_RS22485 (WP_087463313.1, 339 aa)
- RlmL, 23S rRNA G2445 N2-methylase RlmL (COG0116; EC 2.1.1.173): OLMES_RS17100 (WP_087462388.1, 740 aa)
- RlmN, 23S rRNA A2503 and tRNA A37 adenine C2-methylase RlmN (COG0820; EC 2.1.1.192): OLMES_RS12235 (WP_087461516.1, 381 aa)
- RlhA, 23S rRNA C2501 and tRNA U34 5'-hydroxylation protein RlhA/YrrN/YrrO (COG0826): OLMES_RS06435 (WP_087460506.1, 463 aa)
- RluA, 23S rRNA- or tRNA-specific pseudouridine synthase RluA (COG0564; EC 5.4.99.28;EC 5.4.99.29): OLMES_RS04110 (WP_232465257.1, 356 aa), OLMES_RS10895 (WP_232465317.1, 457 aa), OLMES_RS14315 (WP_087461891.1, 256 aa), OLMES_RS14775 (WP_232465114.1, 241 aa), OLMES_RS23595 (WP_087463506.1, 213 aa)
Not found in this genome: RlmM (COG2933), MrnC (COG1939), YhaM (COG3481)
